EMBL GEMs Corynebacterium genitalium ATCC 33030: Nucleotide Salvage Pathway
Organism: Corynebacterium genitalium ATCC 33030
59 reactions and 36 genes.
The model file names no subsystems; reactions are grouped by the subsystem or pathway that their identifiers have in BiGG, VMH, KEGG or MetaCyc, so a group may be only a fragment of its pathway.

1. Adenosine deaminase, EC 3.5.4.4
   Adenosine + H+ + H2O => Inosine + Ammonium  (cytosol)

2. Inosine hydrolase, EC 3.2.2.8
   H2O + Inosine => Hypoxanthine + D-Ribose  (cytosol)
   Genes: WP_005290719.1

3. Hypoxanthine phosphoribosyltransferase (Hypoxanthine), EC 2.4.2.8
   Hypoxanthine + 5-Phospho-alpha-D-ribose 1-diphosphate => IMP + Diphosphate  (cytosol)
   Genes: WP_005288515.1

4. Adenylate kinase, EC 2.7.4.3
   AMP + ATP <=> 2 ADP  (cytosol)
   Genes: WP_005286653.1

5. Adentylate kinase (GTP), EC 2.7.4.4
   AMP + GTP <=> ADP + GDP  (cytosol)
   Genes: WP_005286653.1

6. Adenylate cyclase, EC 4.6.1.1
   ATP => CAMP + Diphosphate  (cytosol)
   Genes: WP_005287141.1 or WP_005287548.1

7. 3',5'-cyclic-nucleotide phosphodiesterase, EC 3.1.4.53
   CAMP + H2O => AMP + H+  (cytosol)

8. ADPribose diphosphatase, EC 3.6.1.13
   ADPribose + H2O => AMP + 2 H+ + Alpha-D-Ribose 5-phosphate  (cytosol)
   Genes: WP_005287738.1 or WP_005290379.1 or WP_005290691.1 or WP_050748880.1

9. AMP nucleosidase, EC 3.2.2.4
   AMP + H2O => Adenine + Alpha-D-Ribose 5-phosphate  (cytosol)
   Genes: WP_005287494.1

10. Adenine phosphoribosyltransferase, EC 2.4.2.8
   Adenine + 5-Phospho-alpha-D-ribose 1-diphosphate => AMP + Diphosphate  (cytosol)
   Genes: WP_005289928.1

11. Ap4A synthetase, EC 2.7.7
   2 ATP + H+ => P1,P4-Bis(5'-adenosyl) tetraphosphate + Diphosphate  (cytosol)
   Genes: WP_005288541.1

12. Ap4A hydrolase, EC 3.6.1.41
   P1,P4-Bis(5'-adenosyl) tetraphosphate + H2O => 2 ADP + 2 H+  (cytosol)
   Genes: WP_050748809.1

13. ATP amine hydrolysis (spontaneous), EC 3.5.4.18
   ATP + H+ + H2O => ITP + Ammonium  (cytosol)
   Genes: none (spontaneous)

14. Adentylate kinase (ITP)
   AMP + ITP <=> ADP + IDP  (cytosol)
   Genes: WP_005286653.1

15. Nucleoside-triphosphatase (ITP), EC 3.6.1.5
   H2O + ITP => H+ + IDP + Phosphate  (cytosol)
   Genes: WP_005286068.1

16. Nucleoside triphosphate pyrophosphorylase (itp), EC 3.6.1.8
   H2O + ITP => H+ + IMP + Diphosphate  (cytosol)
   Genes: WP_005288953.1

17. Cytosine deaminase, EC 3.5.4.1
   Cytosine + H+ + H2O => Ammonium + Uracil  (cytosol)
   Genes: WP_005287344.1

18. Uracil phosphoribosyltransferase, EC 2.4.2.9
   5-Phospho-alpha-D-ribose 1-diphosphate + Uracil => Diphosphate + UMP  (cytosol)
   Genes: WP_005289999.1 or WP_040423412.1

19. UMP kinase, EC 2.7.4.4
   ATP + UMP <=> ADP + UDP  (cytosol)
   Genes: WP_005289688.1 or WP_005290229.1

20. Cytidylate kinase (CMP), EC 2.7.4.25
   ATP + CMP <=> ADP + CDP  (cytosol)
   Genes: WP_005290229.1

21. Nucleoside-diphosphate kinase (ATP:CDP), EC 2.7.4.6
   ATP + CDP <=> ADP + CTP  (cytosol)
   Genes: WP_005289155.1

22. Nucleoside-triphosphatase (CTP), EC 3.6.1.5
   CTP + H2O => CDP + H+ + Phosphate  (cytosol)
   Genes: WP_005286068.1

23. Ribonucleoside-diphosphate reductase (CDP), EC 1.17.4.1
   CDP + Reduced thioredoxin => DCDP + H2O + Oxidized thioredoxin  (cytosol)
   Genes: WP_005287900.1 or (WP_005288836.1 and WP_040423527.1)

24. Cytidylate kinase (dCMP), EC 2.7.4.25
   ATP + DCMP <=> ADP + DCDP  (cytosol)
   Genes: WP_005290229.1

25. Nucleoside-diphosphate kinase (ATP:dCDP), EC 2.7.4.6
   ATP + DCDP <=> ADP + DCTP  (cytosol)
   Genes: WP_005289155.1

26. DCTP deaminase, EC 3.5.4.13
   DCTP + H+ + H2O => DUTP + Ammonium  (cytosol)
   Genes: WP_005288157.1

27. DUTP diphosphatase, EC 3.6.1.23
   DUTP + H2O => DUMP + H+ + Diphosphate  (cytosol)
   Genes: WP_005289368.1 or WP_005289872.1

28. Thymidylate synthase, EC 2.1.1.45
   DUMP + 5,10-Methylenetetrahydrofolate => 7,8-Dihydrofolate + DTMP  (cytosol)
   Genes: WP_005289757.1 or WP_040424627.1

29. DTMP kinase, EC 2.7.4.9
   ATP + DTMP <=> ADP + DTDP  (cytosol)
   Genes: WP_005286098.1

30. Nucleoside-diphosphate kinase (ATP:dTDP), EC 2.7.4.6
   ATP + DTDP <=> ADP + DTTP  (cytosol)
   Genes: WP_005289155.1

31. Nucleoside triphosphate pyrophosphorylase (dttp), EC 3.6.1.19
   DTTP + H2O => DTMP + H+ + Diphosphate  (cytosol)
   Genes: WP_005289368.1

32. Nucleoside-diphosphate kinase (ATP:dUDP), EC 2.7.4.6
   ATP + DUDP <=> ADP + DUTP  (cytosol)
   Genes: WP_005289155.1

33. Nucleoside triphosphate pyrophosphorylase (dctp), EC 3.6.1.65
   DCTP + H2O => DCMP + H+ + Diphosphate  (cytosol)
   Genes: WP_005289368.1

34. Nucleoside triphosphate pyrophosphorylase (ctp), EC 3.6.1.8
   CTP + H2O => CMP + H+ + Diphosphate  (cytosol)
   Genes: WP_005289368.1

35. GTP diphosphohydrolase, EC 3.6.1.5
   GTP + 2 H2O => GMP + 2 H+ + 2 Phosphate  (cytosol)
   Genes: WP_005289930.1

36. Guanylate kinase (GMP:ATP), EC 2.7.4.8
   ATP + GMP <=> ADP + GDP  (cytosol)
   Genes: WP_040423680.1

37. GTP amine hydrolysis (spontaneous)
   GTP + H+ + H2O => Ammonium + XTP  (cytosol)
   Genes: none (spontaneous)

38. Nucleoside triphosphate pyrophosphorylase (xtp), EC 3.6.1.66
   H2O + XTP => H+ + Diphosphate + Xanthosine 5'-phosphate  (cytosol)
   Genes: WP_005288953.1

39. Nucleoside-diphosphate kinase (ATP:GDP), EC 2.7.4.6
   ATP + GDP <=> ADP + GTP  (cytosol)
   Genes: WP_005289155.1

40. Nucleoside-diphosphate kinase (ATP:UDP), EC 2.7.4.6
   ATP + UDP <=> ADP + UTP  (cytosol)
   Genes: WP_005289155.1

41. Nucleoside triphosphate pyrophosphorylase (utp), EC 3.6.1.8
   H2O + UTP => H+ + Diphosphate + UMP  (cytosol)
   Genes: WP_005289368.1

42. Nicotinate-nucleotide adenylyltransferase, EC 2.7.7.18
   ATP + H+ + Nicotinate D-ribonucleotide <=> Deamino-NAD+ + Diphosphate  (cytosol)
   Genes: WP_005289202.1

43. 5'-nucleotidase (UMP), EC 3.1.3.5
   H2O + UMP => Phosphate + Uridine  (periplasm)
   Genes: WP_005290872.1

44. Nucleoside-triphosphatase (GTP), EC 3.6.5.6
   GTP + H2O => GDP + H+ + Phosphate  (cytosol)
   Genes: WP_005286068.1

45. Nucleoside triphosphate pyrophosphorylase (gtp), EC 3.6.1.8
   GTP + H2O => GMP + H+ + Diphosphate  (cytosol)
   Genes: WP_005289368.1

46. Nucleoside triphosphate pyrophosphorylase (atp), EC 3.6.1.8
   ATP + H2O => AMP + H+ + Diphosphate  (cytosol)
   Genes: WP_005289368.1

47. Nucleoside triphosphate tripolyhydrolase
   GTP + H2O => Guanosine + Inorganic triphosphate  (cytosol)
   Genes: WP_005289361.1

48. Guanosine kinase, EC 2.7.1.73
   ATP + Guanosine => ADP + GMP + H+  (cytosol)

49. Ribonucleoside-diphosphate reductase (ADP), EC 1.17.4.1
   ADP + Reduced thioredoxin => DADP + H2O + Oxidized thioredoxin  (cytosol)
   Genes: WP_005287900.1

50. Deoxyadenylate kinase, EC 2.7.4.3
   ATP + DAMP <=> ADP + DADP  (cytosol)
   Genes: WP_005287741.1

51. Nucleoside-diphosphate kinase (ATP:dADP), EC 2.7.4.6
   ATP + DADP <=> ADP + DATP  (cytosol)
   Genes: WP_005289155.1

52. Nucleoside triphosphate pyrophosphorylase (datp), EC 3.6.1.19
   DATP + H2O => DAMP + H+ + Diphosphate  (cytosol)
   Genes: WP_005289368.1

53. Ribonucleoside-diphosphate reductase (GDP), EC 1.17.4.1
   GDP + Reduced thioredoxin => DGDP + H2O + Oxidized thioredoxin  (cytosol)
   Genes: WP_005287900.1 or (WP_005288836.1 and WP_040423527.1)

54. Deoxyguanylate kinase (dGMP:ATP), EC 2.7.4.8
   ATP + DGMP <=> ADP + DGDP  (cytosol)
   Genes: WP_040423680.1

55. Nucleoside-diphosphate kinase (ATP:dGDP), EC 2.7.4.6
   ATP + DGDP <=> ADP + DGTP  (cytosol)
   Genes: WP_005289155.1

56. Nucleoside triphosphate pyrophosphorylase (dgtp), EC 3.6.1.19
   DGTP + H2O => DGMP + H+ + Diphosphate  (cytosol)
   Genes: WP_005289368.1

57. Nucleoside triphosphate tripolyhydrolase, EC 3.1.5.1
   DGTP + H2O => Deoxyguanosine + Inorganic triphosphate  (cytosol)
   Genes: WP_005289361.1

58. Purine-nucleoside phosphorylase (Deoxyguanosine), EC 2.4.2.4
   Deoxyguanosine + Phosphate <=> 2-Deoxy-D-ribose 1-phosphate + Guanine  (cytosol)

59. Ribonucleoside-diphosphate reductase (UDP), EC 1.17.4.1
   Reduced thioredoxin + UDP => DUDP + H2O + Oxidized thioredoxin  (cytosol)
   Genes: WP_005287900.1